Organism: Zea mays
Source: MapMan bin assignment (MapMan store resource 537)

Genes assigned to this bin (3):
- LOC100282853 (uncharacterized LOC100282853)
- LOC100283237 (uncharacterized LOC100283237)
- LOC100285174 (hydrogen-transporting ATP synthase, rotational mechanism)

MapMan bin: Cellular respiration > oxidative phosphorylation > ATP synthase complex > membrane MF0 subcomplex > subunit g
Identifier: 2.4.6.1.7
Parent bin: Cellular respiration > oxidative phosphorylation > ATP synthase complex > membrane MF0 subcomplex
